Peptidyl-diphthamide biosynthesis in Jaculus jaculus

Class: Protein modification. Proteins placed by automatic annotation (unreviewed entries).

Member: diphthine--ammonia ligase (EC 6.3.1.14). Genes: Dph6 (A0A8C5P1R7)
  diphthine-[translation elongation factor 2] + NH4(+) + ATP = diphthamide-[translation elongation factor 2] + AMP + diphosphate + H(+) [RHEA:19753]
Member: 2-(3-amino-3-carboxypropyl)histidine synthase (EC 2.5.1.108). Genes: Dph1 (A0A8C5L7M1)
  L-histidyl-[translation elongation factor 2] + S-adenosyl-L-methionine = 2-[(3S)-amino-3-carboxypropyl]-L-histidyl-[translation elongation factor 2] + S-methyl-5'-thioadenosine + H(+) [RHEA:36783]
Member: diphthine methyl ester synthase (EC 2.1.1.314). Genes: Dph5 (A0A8C5K3J5)
  2-[(3S)-amino-3-carboxypropyl]-L-histidyl-[translation elongation factor 2] + 4 S-adenosyl-L-methionine = diphthine methyl ester-[translation elongation factor 2] + 4 S-adenosyl-L-homocysteine + 3 H(+) [RHEA:42652]
Other members. Genes: Dph2 (A0A8C5KYG1)
